Histidine metabolism in unclassified Succinivibrionaceae (metagenomic species pangenome msp_1151)
Subsystem of Gut microbiome atlas model msp_1151, a genome-scale metabolic model of unclassified Succinivibrionaceae (metagenomic species pangenome msp_1151). It holds 6 reactions.
The model file names no subsystems; reactions are grouped by the subsystem or pathway that their identifiers have in BiGG, VMH, KEGG or MetaCyc, so a group may be only a fragment of its pathway.

reaction | equation | compartment | EC | gene rule | PMID
rxn02160: L-Histidinol-phosphate phosphohydrolase | H2O + L-histidinol-phosphate → Phosphate + H+ + L-Histidinol | cytosol | 3.1.3.15 | - | -
rxn02320: 5-Amino-2-oxopentanoate:2-oxoglutarate aminotransferase | 2-Oxoglutarate + L-histidinol-phosphate ⇌ L-Glutamate + imidazole acetol-phosphate | cytosol | 2.6.1.9 | - | -
rxn02834: Phosphoribosyl-ATP pyrophosphohydrolase | H2O + Phosphoribosyl-ATP → PPi + Phosphoribosyl-AMP | cytosol | 3.6.1.31 | - | -
rxn02835: 1-(5-phospho-D-ribosyl)-AMP 1,6-hydrolase | H2O + Phosphoribosyl-AMP ⇌ phosphoribosylformiminoaicar-phosphate | cytosol | 3.5.4.19 | - | -
rxn03135: Imidazole-glycerol-3-phosphate synthase | L-Glutamine + phosphoribulosylformimino-AICAR-phosphate → L-Glutamate + H+ + D-erythro-imidazol-glycerol-phosphate + AICAR | cytosol | 2.4.2.-, 4.1.3.-, 4.3.2.10 | - | -
rxn02473: D-erythro-1-(Imidazol-4-yl)glycerol 3-phosphate hydro-lyase | D-erythro-imidazol-glycerol-phosphate → H2O + imidazole acetol-phosphate | cytosol | 4.2.1.19 | - | -